L-isoleucine biosynthesis in Pedobacter antarcticus 4BY

Class: Amino-acid biosynthesis. Proteins placed by automatic annotation (unreviewed entries).

Sub-pathway: 2-oxobutanoate from L-threonine
Step 1 of 1: threonine ammonia-lyase (EC 4.3.1.19). Genes: ilvA (N180_09360, A0A081PIH3)
  L-threonine = 2-oxobutanoate + NH4(+) [RHEA:22108]

Sub-pathway: L-isoleucine from 2-oxobutanoate
Step 1 of 4: acetolactate synthase (EC 2.2.1.6). Genes: N180_09320 (A0A081PIG5)
  2 pyruvate + H(+) = (2S)-2-acetolactate + CO2 [RHEA:25249]
Step 2 of 4: ketol-acid reductoisomerase (NADP(+)) (EC 1.1.1.86); ketol-acid reductoisomerase [NAD(P)(+)] (EC 1.1.1.383). Genes: ilvC (N180_09330, A0A081PIG7)
  (2R)-2,3-dihydroxy-3-methylbutanoate + NADP(+) = (2S)-2-acetolactate + NADPH + H(+) [RHEA:22068]
  (2R,3R)-2,3-dihydroxy-3-methylpentanoate + NADP(+) = (S)-2-ethyl-2-hydroxy-3-oxobutanoate + NADPH + H(+) [RHEA:13493]
Step 3 of 4: dihydroxy-acid dehydratase (EC 4.2.1.9). Genes: ilvD (N180_09310, A0A081PIG4)
  (2R)-2,3-dihydroxy-3-methylbutanoate = 3-methyl-2-oxobutanoate + H2O [RHEA:24809]
  (2R,3R)-2,3-dihydroxy-3-methylpentanoate = (S)-3-methyl-2-oxopentanoate + H2O [RHEA:27694]
Step 4 of 4: branched-chain-amino-acid transaminase (EC 2.6.1.42). Genes: N180_07460 (A0A081PFA3), ilvE (N180_09305, A0A081PIG3)
  L-isoleucine + 2-oxoglutarate = (S)-3-methyl-2-oxopentanoate + L-glutamate [RHEA:24801]
  L-valine + 2-oxoglutarate = 3-methyl-2-oxobutanoate + L-glutamate [RHEA:24813]
  L-leucine + 2-oxoglutarate = 4-methyl-2-oxopentanoate + L-glutamate [RHEA:18321]
